Pantothenate and CoA biosynthesis - Candidatus Nesciobacter abundans
KEGG pathway nabu00770
Organism: Candidatus Nesciobacter abundans (Prokaryotes > Bacteria > Alphaproteobacteria > Nesciobacter)
Genes are placed on KEGG's reference pathway by orthology. The organism may not use every step.
Only part of this genome's gene assignments is listed here.
Class: Metabolism > Metabolism of cofactors and vitamins

Reactions:
* CoA + Apo-[acyl-carrier protein] => Acyl-carrier protein + Adenosine 3',5'-bisphosphate. CoA + Apo-[acyl-carrier protein] <=> Adenosine 3',5'-bisphosphate + Acyl-carrier protein (R01625, EC 2.7.8.7). Catalysed by holo-[acyl-carrier protein] synthase: acpS (FZC36_01280).
